Pathway: Nitrogen metabolism - Streptomyces davaonensis
KEGG pathway sdv00910
Organism: Streptomyces davaonensis (Prokaryotes > Bacteria > Actinomycetota > Streptomyces)
Genes are placed on KEGG's reference pathway by orthology. The organism may not use every step.
Class: Metabolism > Energy metabolism

Dissimilatory nitrate reduction, nitrate => ammonia (module M00530, complete in this genome):
1. Nitrate => Nitrite. Nitrite + Acceptor + H2O <=> Nitrate + Reduced acceptor (R00798, EC 1.7.99.-). Catalysed by assimilatory nitrate reductase electron transfer subunit: BN159_5840; nitrate reductase / nitrite oxidoreductase, alpha subunit: narG (BN159_1900); nitrate reductase / nitrite oxidoreductase, beta subunit: narH (BN159_1901); assimilatory nitrate reductase catalytic subunit: nasC (BN159_5852); nitrate reductase gamma subunit: narX (BN159_1903). Alternatively: Nitrate + Hydroquinone <=> Nitrite + Quinone + H2O (R09497, EC 1.7.5.1). Catalysed by nitrate reductase / nitrite oxidoreductase, alpha subunit: narG; nitrate reductase / nitrite oxidoreductase, beta subunit: narH; nitrate reductase gamma subunit: narX.
2. Nitrite => Ammonia. Ammonia + 3 NAD+ + 2 H2O <=> Nitrite + 3 NADH + 3 H+ (R00787, EC 1.7.1.15). Catalysed by nitrite reductase (NADH) large subunit: nasB (BN159_5839); nitrite reductase (NADH) small subunit: BN159_5838.

Further reactions:
Ammonia => L-Glutamine. ATP + L-Glutamate + Ammonia <=> ADP + Orthophosphate + L-Glutamine (R00253, EC 6.3.1.2). Catalysed by glutamine synthetase: BN159_1564, glnA1 (BN159_6185), glnII (BN159_6216), glnA3 (BN159_6229), BN159_6970.
L-Glutamate <=> Ammonia. L-Glutamate + NAD+ + H2O <=> 2-Oxoglutarate + Ammonia + NADH + H+ (R00243, EC 1.4.1.2, 1.4.1.3). Catalysed by glutamate dehydrogenase (NAD(P)+): BN159_1585; glutamate dehydrogenase: gdhB (BN159_5293).
L-Glutamate <=> Ammonia. L-Glutamate + NADP+ + H2O <=> 2-Oxoglutarate + Ammonia + NADPH + H+ (R00248, EC 1.4.1.13, 1.4.1.3). Catalysed by glutamate dehydrogenase (NAD(P)+): BN159_1585; glutamate synthase (NADPH) large chain: gltB1 (BN159_6418); glutamate synthase (NADPH) small chain: BN159_6499, gltB3 (BN159_6419).
L-Glutamine => L-Glutamate. 2 L-Glutamate + NADP+ <=> L-Glutamine + 2-Oxoglutarate + NADPH + H+ (R00114, EC 1.4.1.13). Catalysed by glutamate synthase (NADPH) large chain: gltB1; glutamate synthase (NADPH) small chain: BN159_6499, gltB3.
CO2 => HCO3-. HCO3- + H+ <=> CO2 + H2O (R10092, EC 4.2.1.1). Catalysed by carbonic anhydrase: BN159_0860, BN159_6349, BN159_4130, cynT2 (BN159_5833).
2-Nitropropane => Nitrite. Ethylnitronate + Oxygen + Reduced FMN <=> Acetaldehyde + Nitrite + FMN + H2O (R00025, EC 1.13.12.16). Catalysed by nitronate monooxygenase: BN159_5743.

Other genes on the map:
narK2 (BN159_8111): putative nitrate/nitrite transporter narK2 [K02575]
BN159_5329: nitrate extrusion protein [K02575]

Modules complete in this genome:
Dissimilatory nitrate reduction, nitrate => ammonia (M00530)
